Acetyl-CoA biosynthesis in Aureliella helgolandensis

Class: Metabolic intermediate biosynthesis. Proteins placed by automatic annotation (unreviewed entries).

Sub-pathway: acetyl-CoA from acetate
Step 1 of 2: acetate kinase (EC 2.7.2.1). Genes: ackA (Q31a_02660, A0A518G051), pduW (Q31a_48310, A0A518GD16)
  acetate + ATP = acetyl phosphate + ADP [RHEA:11352]
